Nitrogen metabolism - Lachnoclostridium phytofermentans
KEGG pathway cpy00910
Organism: Lachnoclostridium phytofermentans (Prokaryotes > Bacteria > Clostridia > Lachnoclostridium)
Derived from the reference map by orthology, which does not show that the pathway is active here.
Class: Metabolism > Energy metabolism

Reactions
- Carbamoyl phosphate => Carbamate. ATP + Carbamate <=> ADP + Carbamoyl phosphate (R01395, EC 2.7.2.2). Catalysed by carbamate kinase: Cphy_3101.
- Ammonia => L-Glutamine. ATP + L-Glutamate + Ammonia <=> ADP + Orthophosphate + L-Glutamine (R00253, EC 6.3.1.2). Catalysed by glutamine synthetase: Cphy_0628, Cphy_3374.
- L-Glutamate <=> Ammonia. L-Glutamate + NADP+ + H2O <=> 2-Oxoglutarate + Ammonia + NADPH + H+ (R00248, EC 1.4.1.13, 1.4.1.4). Catalysed by glutamate dehydrogenase (NADP+): Cphy_0826; glutamate synthase (NADPH) small chain: Cphy_2934, Cphy_3412.
- L-Glutamine => L-Glutamate. 2 L-Glutamate + NADP+ <=> L-Glutamine + 2-Oxoglutarate + NADPH + H+ (R00114, EC 1.4.1.13). Catalysed by glutamate synthase (NADPH) small chain: Cphy_2934, Cphy_3412.
- CO2 => HCO3-. HCO3- + H+ <=> CO2 + H2O (R10092, EC 4.2.1.1). Catalysed by carbonic anhydrase: Cphy_1464.
- Hydroxylamine => Ammonia. Ammonia + NAD+ + H2O <=> Hydroxylamine + NADH + H+ (R00143, EC 1.7.99.1). Catalysed by hydroxylamine reductase: Cphy_2846, Cphy_2847.
- 2-Nitropropane => Nitrite. Ethylnitronate + Oxygen + Reduced FMN <=> Acetaldehyde + Nitrite + FMN + H2O (R00025, EC 1.13.12.16). Catalysed by nitronate monooxygenase: Cphy_3113.
